# Terpenoid backbone biosynthesis - Anopheles maculipalpis
KEGG pathway amap00900
Organism: Anopheles maculipalpis (Eukaryotes > Animals > Insects > Diptera)
Projected from a reference pathway through KEGG orthologs, so not all of it need apply to this organism.
Only part of this genome's gene assignments is listed here.
Class: Metabolism > Metabolism of terpenoids and polyketides

Terpenoids, also known as isoprenoids, are a large class of natural products consisting of isoprene (C5) units. There are two biosynthetic pathways, the mevalonate pathway and the non-mevalonate pathway or the MEP/DOXP pathway, for the terpenoid building blocks: isopentenyl diphosphate (IPP) and dimethylallyl diphosphate (DMAPP). The action of prenyltransferases then generates higher-order building blocks: geranyl diphosphate (GPP), farsenyl diphosphate (FPP), and geranylgeranyl diphosphate (GGPP), which are the precursors of monoterpenoids (C10), sesquiterpenoids (C15), and diterpenoids (C20), respectively. Condensation of these building blocks gives rise to the precursors of sterols (C30) and carotenoids (C40). The MEP/DOXP pathway is absent in higher animals and fungi, but in green plants the MEP/DOXP and mevalonate pathways co-exist in separate cellular compartments. The MEP/DOXP pathway, operating in the plastids, is responsible for the formation of essential oil monoterpenes and linalyl acetate, some sesquiterpenes, diterpenes, and carotenoids and phytol. The mevalonate pathway, operating in the cytosol, gives rise to triterpenes, sterols, and most sesquiterpenes.

## C5 isoprenoid biosynthesis, mevalonate pathway (module M00095, complete in this genome)
1. Acetyl-CoA <=> Acetoacetyl-CoA. 2 Acetyl-CoA <=> CoA + Acetoacetyl-CoA (R00238, EC 2.3.1.9). Catalysed by acetyl-CoA C-acetyltransferase: Acat2 (126558235), Acat1 (126567451).
2. Acetoacetyl-CoA + Acetyl-CoA => (S)-3-Hydroxy-3-methylglutaryl-CoA. (S)-3-Hydroxy-3-methylglutaryl-CoA + CoA <=> Acetyl-CoA + H2O + Acetoacetyl-CoA (R01978, EC 2.3.3.10). Catalysed by hydroxymethylglutaryl-CoA synthase: 126562195.
3. (S)-3-Hydroxy-3-methylglutaryl-CoA => (R)-Mevalonate. (R)-Mevalonate + CoA + 2 NADP+ <=> (S)-3-Hydroxy-3-methylglutaryl-CoA + 2 NADPH + 2 H+ (R02082, EC 1.1.1.34). Catalysed by hydroxymethylglutaryl-CoA reductase (NADPH): Hmgcr (126557007).
4. (R)-Mevalonate => (R)-5-Phosphomevalonate. ATP + (R)-Mevalonate <=> ADP + (R)-5-Phosphomevalonate (R02245, EC 2.7.1.36). Catalysed by mevalonate kinase: 126564784.
5. (R)-5-Phosphomevalonate => (R)-5-Diphosphomevalonate. ATP + (R)-5-Phosphomevalonate <=> ADP + (R)-5-Diphosphomevalonate (R03245, EC 2.7.4.2). Catalysed by phosphomevalonate kinase: 126561766.
6. (R)-5-Diphosphomevalonate => Isopentenyl diphosphate. ATP + (R)-5-Diphosphomevalonate <=> ADP + Orthophosphate + Isopentenyl diphosphate + CO2 (R01121, EC 4.1.1.33). Catalysed by diphosphomevalonate decarboxylase: Mvd (126558301).
7. Isopentenyl diphosphate <=> Dimethylallyl diphosphate (R01123, EC 5.3.3.2). Catalysed by isopentenyl-diphosphate Delta-isomerase: Idi (126558904).

## C10-C20 isoprenoid biosynthesis, non-plant eukaryotes (module M00367, complete in this genome)
1. Dimethylallyl diphosphate + Isopentenyl diphosphate => Geranyl diphosphate. Dimethylallyl diphosphate + Isopentenyl diphosphate <=> Diphosphate + Geranyl diphosphate (R01658, EC 2.5.1.1). Catalysed by farnesyl diphosphate synthase: Fpps (126562288); geranylgeranyl diphosphate synthase, type III: qm (126562624).
2. Geranyl diphosphate + Isopentenyl diphosphate => trans,trans-Farnesyl diphosphate. Geranyl diphosphate + Isopentenyl diphosphate <=> Diphosphate + trans,trans-Farnesyl diphosphate (R02003, EC 2.5.1.10). Catalysed by farnesyl diphosphate synthase: Fpps; geranylgeranyl diphosphate synthase, type III: qm.
3. trans,trans-Farnesyl diphosphate + Isopentenyl diphosphate => Geranylgeranyl diphosphate. trans,trans-Farnesyl diphosphate + Isopentenyl diphosphate <=> Diphosphate + Geranylgeranyl diphosphate (R02061, EC 2.5.1.29). Catalysed by geranylgeranyl diphosphate synthase, type III: qm.

## Further reactions
- trans,trans-Farnesyl diphosphate => ditrans,polycis-Polyprenyl diphosphate. trans,trans-Farnesyl diphosphate + n Isopentenyl diphosphate <=> ditrans,polycis-Polyprenyl diphosphate + n Diphosphate (R05556, EC 2.5.1.87). Catalysed by ditrans,polycis-polyprenyl diphosphate synthase: Dhdds (126558538); dehydrodolichyl diphosphate syntase complex subunit NUS1: Tango14 (126559669).
- (2E,6E)-Farnesol <=> 2-trans,6-trans-Farnesal. (2E,6E)-Farnesol + NADP+ <=> 2-trans,6-trans-Farnesal + NADPH + H+ (R03264, EC 1.1.1.216). Catalysed by NADP+-dependent farnesol dehydrogenase: 126558722, 126562875, 126562877, 126562881, 126563465.
- trans,trans-Farnesyl diphosphate => all-trans-Decaprenyl diphosphate. trans,trans-Farnesyl diphosphate + 7 Isopentenyl diphosphate <=> all-trans-Decaprenyl diphosphate + 7 Diphosphate (R09249, EC 2.5.1.91). Catalysed by decaprenyl-diphosphate synthase subunit 1: 126557262, 126560100; decaprenyl-diphosphate synthase subunit 2: 126562238, 126562247.
- trans,trans-Farnesyl diphosphate => S-Farnesyl protein. trans,trans-Farnesyl diphosphate + Protein-cysteine <=> S-Farnesyl protein + Diphosphate (R09844, EC 2.5.1.58). Catalysed by protein farnesyltransferase subunit beta: Fntb (126557961); protein farnesyltransferase/geranylgeranyltransferase type-1 subunit alpha: Fnta (126556195).
- S-Farnesyl protein => Protein C-terminal S-farnesyl-L-cysteine. S-Farnesyl protein + H2O <=> Protein C-terminal S-farnesyl-L-cysteine + Peptide (R09845, EC 3.4.24.84). Catalysed by STE24 endopeptidase: 126557960; intramembrane prenyl-peptidase: Sras (126558640).
- Protein C-terminal S-farnesyl-L-cysteine => Protein C-terminal S-farnesyl-L-cysteine methyl ester. S-Adenosyl-L-methionine + Protein C-terminal S-farnesyl-L-cysteine <=> S-Adenosyl-L-homocysteine + Protein C-terminal S-farnesyl-L-cysteine methyl ester (R04496, EC 2.1.1.100). Catalysed by protein-S-isoprenylcysteine O-methyltransferase: ste14 (126558712).

## Modules complete in this genome
- C10-C20 isoprenoid biosynthesis, non-plant eukaryotes (M00367)
- C5 isoprenoid biosynthesis, mevalonate pathway (M00095)
